EMBL GEMs Azorhizobium doebereinerae UFLA1 100: Pentose phosphate pathway
Organism: Azorhizobium doebereinerae UFLA1 100
11 reactions and 12 genes.
The model file names no subsystems; reactions are grouped by the subsystem or pathway that their identifiers have in BiGG, VMH, KEGG or MetaCyc, so a group may be only a fragment of its pathway.

reaction | equation | compartment | EC | gene rule | PMID
FBA3: Sedoheptulose 1,7-bisphosphate D-glyceraldehyde-3-phosphate-lyase | Sedoheptulose 1,7-bisphosphate ⇌ Dihydroxyacetone phosphate + D-Erythrose 4-phosphate | cytosol | 4.1.2.13 | WP_029003237.1 | -
TALA: Transaldolase | Glyceraldehyde 3-phosphate + Sedoheptulose 7-phosphate ⇌ D-Erythrose 4-phosphate + D-Fructose 6-phosphate | cytosol | 2.2.1.2 | WP_029004315.1 | -
TKT2: Transketolase | D-Erythrose 4-phosphate + D-Xylulose 5-phosphate ⇌ D-Fructose 6-phosphate + Glyceraldehyde 3-phosphate | cytosol | 2.2.1.1 | WP_051356540.1 or (WP_029003247.1 and WP_084539699.1) | -
TKT1: Transketolase | Alpha-D-Ribose 5-phosphate + D-Xylulose 5-phosphate ⇌ Glyceraldehyde 3-phosphate + Sedoheptulose 7-phosphate | cytosol | 2.2.1.1 | WP_051356540.1 or (WP_029003247.1 and WP_084539699.1) | -
G6PDH2r: Glucose 6-phosphate dehydrogenase | D-Glucose 6-phosphate + NADP+ ⇌ 6-phospho-D-glucono-1,5-lactone + H+ + NADPH | cytosol | 1.1.1.49 | WP_029004938.1 | -
PGL: 6-phosphogluconolactonase | 6-phospho-D-glucono-1,5-lactone + H2O → 6-Phospho-D-gluconate + H+ | cytosol | 3.1.1.31 | WP_029002636.1 or WP_084539912.1 | -
EDD: 6-phosphogluconate dehydratase | 6-Phospho-D-gluconate → 2-Dehydro-3-deoxy-D-gluconate 6-phosphate + H2O | cytosol | 4.2.1.12 | WP_029004455.1 | -
EDA: 2-dehydro-3-deoxy-phosphogluconate aldolase | 2-Dehydro-3-deoxy-D-gluconate 6-phosphate → Glyceraldehyde 3-phosphate + Pyruvate | cytosol | 4.1.2.55 | WP_029004820.1 | -
G6PI: Glucose 6 phosphate isomerase | D-Glucose 6-phosphate ⇌ Beta D glucose 6 phosphate | cytosol | 5.3.1.9 | WP_051356936.1 | -
G6PBDH: Beta-D-Glucose-6-phosphate NADP+ 1-oxoreductase | NADP+ + Beta D glucose 6 phosphate → 6-phospho-D-glucono-1,5-lactone + H+ + NADPH | cytosol | 1.1.1.49 | WP_029004938.1 | -
RPE: Ribulose 5-phosphate 3-epimerase | D-Ribulose 5-phosphate ⇌ D-Xylulose 5-phosphate | cytosol | 5.1.3.1 | WP_029002607.1 | -

Genes: WP_029004820.1, WP_029004455.1, WP_029003237.1, WP_029004938.1, WP_051356936.1, WP_029002636.1, WP_084539912.1, WP_029002607.1, WP_029004315.1, WP_051356540.1, WP_029003247.1, WP_084539699.1